MapMan bin: Protein homeostasis > ubiquitin-proteasome system > 26S proteasome > 19S regulatory particle > ATPase components > regulatory component RPT1
Species: Magnolia biondii
Database: MapMan bin assignment (PLAZA 5.0)
Identifier: 19.2.5.2.1.1
Parent bin: Protein homeostasis > ubiquitin-proteasome system > 26S proteasome > 19S regulatory particle > ATPase components

Genes assigned to this bin (4):
- MBI17_g35768_MAGBIO
- MBI14_g45920_MAGBIO
- MBI13_g06835_MAGBIO
- MBI09_g15824_MAGBIO
